EMBL GEMs Sulfurimonas autotrophica DSM 16294: genome-scale metabolic model of Sulfurimonas autotrophica DSM 16294
Built automatically with CarveMe from the RefSeq genome (Machado et al. 2018, PMID 30192979).

The model has 1284 reactions, 1024 metabolites and 500 genes. Metabolites by compartment: cytosol 748, periplasm 166, extracellular space 110.
The model file names no subsystems; reactions are grouped by the subsystem or pathway that their identifiers have in BiGG, VMH, KEGG or MetaCyc, so a group may be only a fragment of its pathway.

Subsystems (reactions, genes):
- Glycerophospholipid metabolism: 138, 12
- Exchange and demand reactions: 112, 0
- Cofactor and Prosthetic Group Biosynthesis: 107, 79
- Cell Envelope Biosynthesis: 99, 28
- Transport, Inner Membrane: 91, 13
- Nucleotide Salvage Pathway: 55, 33
- Transport, Outer Membrane Porin: 52, 2
- Transport: 42, 21
- Alternate Carbon Metabolism: 40, 29
- Lipopolysaccharide Biosynthesis / Recycling: 40, 20
- Membrane Lipid Metabolism: 36, 8
- Inorganic Ion Transport and Metabolism: 31, 16
- Arginine and proline metabolism: 27, 22
- Transport, Outer Membrane: 22, 7
- Murein Recycling: 22, 12
- Tyrosine, Tryptophan, and Phenylalanine Metabolism: 20, 22
- Transport, extracellular: 19, 10
- Glycolysis / Gluconeogenesis: 19, 24
- Purine and Pyrimidine Biosynthesis: 18, 17
- Methionine Metabolism: 18, 13
- Valine, leucine, and isoleucine metabolism: 16, 11
- Threonine and Lysine Metabolism: 12, 12
- Cysteine Metabolism: 11, 15
- Amino acids and related molecules: 11, 10
- Murein Biosynthesis: 10, 4
- Histidine metabolism: 9, 9
- Aromatic Compound degradation: 9, 1
- Folate Metabolism: 9, 6
- Citric Acid Cycle: 8, 8
- Vitamins and Cofactor Biosynthesis: 8, 6
- Nitrogen metabolism: 8, 4
- Reactions with no subsystem: 8, 4
- 4 hydroxyphenylacetate catabolism: 7, 1
- Oxidative Phosphorylation: 7, 8
- Glycine and Serine Metabolism: 7, 7
- Pentose phosphate pathway: 7, 7
- Pyruvate metabolism: 6, 8
- Alanine and Aspartate Metabolism: 6, 5
- Lysine metabolism: 6, 4
- Energy Metabolism: 6, 2
- Fatty Acid Metabolism: 5, 0
- Glutamate metabolism: 5, 8
- Anaplerotic Reactions: 5, 4
- Nucleotides: 4, 4
- Sulfur metabolism: 4, 1
- NAD Metabolism: 4, 3
- Riboflavin metabolism: 3, 3
- Amino Acid Metabolism: 3, 3
- Folate biosynthesis: 3, 2
- Coenzymes and prosthetic groups: 3, 2
- PHAs Metabolism: 2, 0
- Glycerolipid metabolism: 2, 3
- Methylglyoxal Metabolism: 2, 1
- Respiratory chain: 2, 4
- Fatty acid synthesis: 2, 4
- Glycerolipid Synthesis: 2, 1
- Nucleotide Metabolism: 2, 2
- Membrane bioenergetics: 2, 1
- Pyrimidine metabolism: 2, 1
- Fructose and mannose metabolism: 2, 3
- Wood Ljungadhl Pathway: 2, 1
- Glyoxylate and dicarboxylate metabolism: 2, 3
- Biomass and maintenance functions: 2, 2
- TCA cycle: 2, 4
- Gluconeogenesis: 2, 1
- Respiration: 2, 2
- Nucleotides and nucleic acids: 2, 4
- Urea cycle and metabolism of amino groups: 1, 1
- Aminosugars metabolism: 1, 0
- Propanoate metabolism: 1, 1
- Thiamine metabolism: 1, 1
- IMP Biosynthesis: 1, 1
- Redox Metabolism: 1, 1
- Carbohydrates and related molecules: 1, 1
- Phenylalanine, tyrosine and tryptophan biosynthesis: 1, 2
- ROS Detoxification: 1, 1
- Glycine, serine and threonine metabolism: 1, 0
- UTP/CTP de novo Synthesis: 1, 1
- Central Metabolism: 1, 3
- Galactose metabolism: 1, 1
- Putative Transporters: 1, 0
- Glyoxylate Metabolism: 1, 0
- Butanoate metabolism: 1, 1
- Polyprenyl Metabolism: 1, 1
- 1 2 Propanediol Catabolism: 1, 0
- Other: 1, 0
- Nitrite metabolism: 1, 1
- Glycolysis: 1, 4
- Calvin cycle/Pentose phosphate pathway: 1, 0
- Raffinose Metabolism: 1, 1
- Carbon fixation: 1, 0
- Pentose and glucuronate interconversions: 1, 0
- Oxidoreduction of electron transfer metabolites: 1, 1
- Photosynthesis: 1, 2
- SUC transport: 1, 0
- Cofactor and Prosthetic Group Metabolism: 1, 2
- Nucleotide interconversion: 1, 1
- Tryptophan metabolism: 1, 1
- Aminosugar metabolism: 1, 1

Biomass reaction Biomass reaction: 0.000215957 10-Formyltetrahydrofolate + 0.497466 L-Alanine + 0.000215957 S-Adenosyl-L-methionine + 0.286451 L-Arginine + 0.233442 L-Asparagine + 0.233442 L-Aspartate + 52.4155 ATP + 0.00504062 Calcium + 0.00504062 Chloride + 0.000557809 Coenzyme A + 9.68419e-05 Co2+ + 0.129292 CTP + 0.000686609 Cu2+ + 0.0886878 L-Cysteine + 0.0253397 DATP + 0.0261638 DCTP + 0.0261638 DGTP + 0.0253397 DTTP + 0.000215957 Flavin adenine dinucleotide oxidized + 0.00650293 Fe2+ + 0.00756142 Fe3+ + 0.254849 L-Glutamine + 0.254849 L-Glutamate + 0.59329 Glycine + 0.208303 GTP + 47.0666 H2O + 0.0917461 L-Histidine + 0.281354 L-Isoleucine + 0.189029 Potassium + 0.436303 L-Leucine + 0.332324 L-Lysine + 0.148832 L-Methionine + 0.00840103 Magnesium + 0.000215957 5,10-Methylenetetrahydrofolate + 0.000669178 Mn2+ + 9.68419e-05 Menaquinol 8 + 0.00177318 Nicotinamide adenine dinucleotide + 0.000432883 Nicotinamide adenine dinucleotide phosphate + 0.179414 L-Phenylalanine + 0.214074 L-Proline + 0.000215957 Pyridoxal 5'-phosphate + 0.000215957 Riboflavin + 0.208977 L-Serine + 0.004201 Sulfate + 0.000215957 5,6,7,8-Tetrahydrofolate + 0.000215957 Thiamine diphosphate + 0.245675 L-Threonine + 0.0550478 L-Tryptophan + 0.133541 L-Tyrosine + 0.0968419 Undecaprenyl-diphospho-N-acetylmuramoyl-(N-acetylglucosamine)-L-ala-D-glu-meso-2,6-diaminopimeloyl-D-ala-D-ala + 0.139553 UTP + 0.409798 L-Valine + 0.000330231 Zinc => 52.2462 ADP + 52.2462 H+ + 52.242 Phosphate + 0.749462 Diphosphate